EMBL GEMs Nocardiopsis xinjiangensis YIM 90004: genome-scale metabolic model of Nocardiopsis xinjiangensis YIM 90004
Built automatically with CarveMe from the RefSeq genome (Machado et al. 2018, PMID 30192979).

The model has 1557 reactions, 1121 metabolites and 854 genes. Metabolites by compartment: cytosol 799, extracellular space 166, periplasm 156.
The model file names no subsystems; reactions are grouped by the subsystem or pathway that their identifiers have in BiGG, VMH, KEGG or MetaCyc, so a group may be only a fragment of its pathway.

Subsystems (reactions, genes):
- Exchange and demand reactions: 167, 0
- Transport, Inner Membrane: 123, 57
- Cofactor and Prosthetic Group Biosynthesis: 119, 104
- Cell Envelope Biosynthesis: 104, 41
- Transport: 94, 83
- Alternate Carbon Metabolism: 83, 85
- Nucleotide Salvage Pathway: 78, 57
- Glycerophospholipid metabolism: 71, 20
- Transport, Outer Membrane Porin: 70, 3
- Membrane Lipid Metabolism: 51, 21
- Transport, extracellular: 39, 29
- Inorganic Ion Transport and Metabolism: 37, 20
- Arginine and proline metabolism: 29, 35
- Purine and Pyrimidine Biosynthesis: 20, 24
- Glycolysis / Gluconeogenesis: 18, 26
- Tyrosine, Tryptophan, and Phenylalanine Metabolism: 18, 20
- Reactions with no subsystem: 18, 8
- Murein Recycling: 17, 9
- Histidine metabolism: 16, 20
- Valine, leucine, and isoleucine metabolism: 15, 17
- Oxidative Phosphorylation: 14, 22
- Methionine Metabolism: 13, 14
- Threonine and Lysine Metabolism: 13, 17
- Carbohydrates and related molecules: 12, 7
- Folate Metabolism: 12, 15
- Pentose phosphate pathway: 12, 17
- Transport, Outer Membrane: 10, 2
- Nitrogen metabolism: 10, 9
- Glycine and Serine Metabolism: 10, 12
- Murein Biosynthesis: 10, 4
- Pyruvate metabolism: 9, 9
- Cysteine Metabolism: 9, 15
- Membrane Metabolism: 9, 2
- PHAs Metabolism: 8, 1
- Citric Acid Cycle: 8, 9
- Alanine and Aspartate Metabolism: 7, 7
- Anaplerotic Reactions: 7, 7
- 4 hydroxyphenylacetate catabolism: 6, 3
- Aromatic Compounds Degradation, B Ketoadipate pathway: 6, 6
- Lysine metabolism: 6, 7
- Fatty Acid Metabolism: 6, 2
- Central Metabolism: 6, 10
- Lipids: 5, 3
- Methylglyoxal Metabolism: 5, 11
- Amino acids and related molecules: 5, 5
- Polyprenyl Metabolism: 4, 1
- Valine, leucine and isoleucine degradation: 4, 2
- Sulfur metabolism: 4, 3
- Galactose metabolism: 4, 2
- Glutamate metabolism: 4, 5
- Glycine, serine, alanine, and threonine metabolism: 4, 3
- Xylan Metabolism: 4, 3
- Fatty Acid Degradation: 3, 4
- Vitamins and Cofactor Biosynthesis: 3, 3
- Butanoate metabolism: 3, 4
- Amino Acid Metabolism: 3, 6
- Glycerolipid metabolism: 3, 6
- Redox Metabolism: 3, 5
- Purine metabolism: 3, 1
- Fatty acid activation: 3, 4
- Energy Metabolism: 3, 4
- Phosphate and sulfur: 3, 1
- Membrane bioenergetics: 3, 2
- Glyoxylate Metabolism: 3, 3
- Glyoxylate and dicarboxylate metabolism: 3, 8
- Fructose and mannose metabolism: 3, 4
- Mannan Metabolism: 3, 1
- TCA cycle: 3, 6
- Tyrosine metabolism: 2, 1
- Propanoate metabolism: 2, 5
- Nucleotide Metabolism: 2, 2
- Nucleotides: 2, 3
- Purine synthesis: 2, 1
- Thiamine metabolism: 2, 2
- Glycine, serine and threonine metabolism: 2, 3
- Alternate Carbon and Nitrogen source, Amines and Polyamines Metabolism: 2, 2
- Starch and sucrose metabolism: 2, 3
- Cellulose Metabolism: 2, 0
- Other Amino Acid Metabolism: 2, 2
- Secondary transporters: 2, 1
- Riboflavin metabolism: 2, 1
- Glucan Metabolism: 2, 3
- Laminarine Metabolism: 2, 3
- Sugar Metabolism: 2, 2
- Biomass and maintenance functions: 2, 3
- Gluconeogenesis: 2, 4
- Cofactor Metabolism: 2, 2
- Aromatic Compound degradation: 2, 1
- 1 2 Propanediol Catabolism: 1, 0
- Ubiquinone and other terpenoid-quinone biosynthesis: 1, 1
- Benzoate degradation: 1, 1
- Aminosugars metabolism: 1, 1
- Carbohydrate Metabolism: 1, 0
- IMP Biosynthesis: 1, 3
- Ubiquinone Biosynthesis: 1, 1
- Phenylalanine, tyrosine and tryptophan biosynthesis: 1, 0
- Pyrimidine metabolism: 1, 1
- Folate biosynthesis: 1, 0
- UTP/CTP de novo Synthesis: 1, 1
- Phenylacetyl-CoA pathway: 1, 3
- Fatty acid synthesis: 1, 0
- Wood Ljungadhl Pathway: 1, 1
- Photosynthesis: 1, 0
- Respiratory chain: 1, 2
- One carbon pool by folate: 1, 1
- Putative Transporters: 1, 0
- Glutathione metabolism: 1, 2
- Terpenoid backbone biosynthesis: 1, 1
- ICIT transport: 1, 1
- Channel-type facilitator: 1, 4
- Inositol phosphate metabolism: 1, 3
- NAD Metabolism: 1, 1
- Nicotinate and nicotinamide metabolism: 1, 1
- Other: 1, 0
- Aromatic Acid Breakdown: 1, 1
- Phenylalanine metabolism: 1, 5
- CoA Biosynthesis: 1, 1
- Vitamin B6 metabolism: 1, 2
- Pyridoxine Metabolism: 1, 2
- Alternate Carbon source: 1, 0
- Oxidoreduction of electron transfer metabolites: 1, 1
- Lipopolysaccharide biosynthesis: 1, 0
- Cofactor and Prosthetic Group Metabolism: 1, 6
- Tryptophan metabolism: 1, 2

Biomass reaction Biomass reaction: 0.000215957 10-Formyltetrahydrofolate + 0.497466 L-Alanine + 0.000215957 S-Adenosyl-L-methionine + 0.286451 L-Arginine + 0.233442 L-Asparagine + 0.233442 L-Aspartate + 52.4155 ATP + 0.00504062 Calcium + 0.00504062 Chloride + 0.000557809 Coenzyme A + 9.68419e-05 Co2+ + 0.129292 CTP + 0.000686609 Cu2+ + 0.0886878 L-Cysteine + 0.0253397 DATP + 0.0261638 DCTP + 0.0261638 DGTP + 0.0253397 DTTP + 0.000215957 Flavin adenine dinucleotide oxidized + 0.00650293 Fe2+ + 0.00756142 Fe3+ + 0.254849 L-Glutamine + 0.254849 L-Glutamate + 0.59329 Glycine + 0.208303 GTP + 47.0666 H2O + 0.0917461 L-Histidine + 0.281354 L-Isoleucine + 0.189029 Potassium + 0.436303 L-Leucine + 0.332324 L-Lysine + 0.148832 L-Methionine + 0.00840103 Magnesium + 0.000215957 5,10-Methylenetetrahydrofolate + 0.000669178 Mn2+ + 9.68419e-05 Menaquinol 8 + 0.00177318 Nicotinamide adenine dinucleotide + 0.000432883 Nicotinamide adenine dinucleotide phosphate + 0.179414 L-Phenylalanine + 0.214074 L-Proline + 0.000215957 Pyridoxal 5'-phosphate + 0.000215957 Riboflavin + 0.208977 L-Serine + 0.004201 Sulfate + 0.000215957 5,6,7,8-Tetrahydrofolate + 0.000215957 Thiamine diphosphate + 0.245675 L-Threonine + 0.0550478 L-Tryptophan + 0.133541 L-Tyrosine + 0.0968419 Undecaprenyl-diphospho-N-acetylmuramoyl-(N-acetylglucosamine)-L-ala-D-glu-meso-2,6-diaminopimeloyl-D-ala-D-ala + 0.139553 UTP + 0.409798 L-Valine + 0.000330231 Zinc => 52.2462 ADP + 52.2462 H+ + 52.242 Phosphate + 0.749462 Diphosphate